A KEGG organism pathway
Organism: Roseovarius rhodophyticola (Prokaryotes > Bacteria > Alphaproteobacteria > Roseovarius)
Derived from the reference map by orthology, which does not show that the pathway is active here.
Only part of this genome's gene assignments is listed here.

## Reactions
- D-Glyceraldehyde 3-phosphate + Pyruvate => 1-Deoxy-D-xylulose 5-phosphate. Pyruvate + D-Glyceraldehyde 3-phosphate <=> 1-Deoxy-D-xylulose 5-phosphate + CO2 (R05636, EC 2.2.1.7). Catalysed by 1-deoxy-D-xylulose-5-phosphate synthase: dxs (RZS32_013290), dxs (RZS32_016205).

The pathway described above: Thiamine metabolism - Roseovarius rhodophyticola
KEGG pathway rrl00730
Class: Metabolism > Metabolism of cofactors and vitamins
